Organism: Chryseobacterium shigense. Proteins placed by automatic annotation (unreviewed entries).

Sub-pathway: alpha-ribazole from 5,6-dimethylbenzimidazole
Step 1 of 2: nicotinate-nucleotide--dimethylbenzimidazole phosphoribosyltransferase (EC 2.4.2.21). Genes: cobT (SAMN05421639_102388, A0A1N7I705)
  5,6-dimethylbenzimidazole + nicotinate beta-D-ribonucleotide = alpha-ribazole 5'-phosphate + nicotinate + H(+) [RHEA:11196]

Pathway: alpha-ribazole biosynthesis (nucleoside biosynthesis) in Chryseobacterium shigense.
